L-cysteine biosynthesis in Marinobacter santoriniensis NKSG1

Class: Amino-acid biosynthesis. Proteins placed by automatic annotation (unreviewed entries).

Sub-pathway: L-cysteine from L-serine
Step 2 of 2: cysteine synthase (EC 2.5.1.47). Genes: MSNKSG1_13267 (M7CSD4), MSNKSG1_01343 (M7CYA4)
  O-acetyl-L-serine + hydrogen sulfide = L-cysteine + acetate [RHEA:14829]
